Selenocompound metabolism - Sulfurospirillum halorespirans
KEGG pathway shal00450
Organism: Sulfurospirillum halorespirans (Prokaryotes > Bacteria > Campylobacterota > Sulfurospirillum)
Genes are placed on KEGG's reference pathway by orthology. The organism may not use every step.
Class: Metabolism > Metabolism of other amino acids

Reactions:
- Hydrogen selenide => Selenophosphoric acid. ATP + Hydrogen selenide + H2O <=> AMP + Selenophosphoric acid + Orthophosphate (R03595, EC 2.7.9.3). Catalysed by selenide, water dikinase: SHALO_2639.
- L-Seryl-tRNA(Sec) + Selenophosphoric acid => L-Selenocysteinyl-tRNA(Sec). L-Seryl-tRNA(Sec) + Selenophosphoric acid <=> L-Selenocysteinyl-tRNA(Sec) + Orthophosphate (R08219, EC 2.9.1.1). Catalysed by L-seryl-tRNA(Ser) seleniumtransferase: SHALO_2691.
- Selenate => Adenylyl selenate. ATP + Selenate <=> Diphosphate + Adenylyl selenate (R04929, EC 2.7.7.4). Catalysed by sulfate adenylyltransferase subunit 1: SHALO_2853; sulfate adenylyltransferase subunit 2: SHALO_2852; sulfate adenylyltransferase: SHALO_2154.
- L-Selenocystathionine => Selenohomocysteine. L-Selenocystathionine + H2O <=> Selenohomocysteine + Ammonia + Pyruvate (R04941, EC 4.4.1.13). Catalysed by cysteine-S-conjugate beta-lyase: SHALO_1810.
- Selenohomocysteine => L-Selenomethionine. Selenohomocysteine + 5-Methyltetrahydropteroyltri-L-glutamate <=> L-Selenomethionine + Tetrahydropteroyltri-L-glutamate (R09365, EC 2.1.1.13, 2.1.1.14). Catalysed by 5-methyltetrahydrofolate--homocysteine methyltransferase: SHALO_1879; 5-methyltetrahydropteroyltriglutamate--homocysteine methyltransferase: SHALO_1087.
- L-Selenomethionine => Selenomethionyl-tRNA(Met). ATP + L-Selenomethionine + tRNA(Met) <=> AMP + Diphosphate + Selenomethionyl-tRNA(Met) (R04773, EC 6.1.1.10). Catalysed by methionyl-tRNA synthetase: SHALO_0878.
- Selenite => Hydrogen selenide. Hydrogen selenide + 3 NADP+ + 3 H2O <=> Selenite + 3 NADPH + 5 H+ (R03596, EC 1.8.1.9). Catalysed by thioredoxin reductase (NADPH): SHALO_0217, SHALO_1581.
- Methylselenic acid => Methaneselenol. 2 NADPH + 2 H+ + Methylselenic acid <=> 2 NADP+ + 2 H2O + Methaneselenol (R09372, EC 1.8.1.9). Catalysed by thioredoxin reductase (NADPH): SHALO_0217, SHALO_1581.
